Organism: Zea mays B73
Source: MaizeGDB_E2P2_B73 E2P2 pathway table (computationally predicted pathway/genome database)

Reactions in order:
1. NADH + H2O => (R)-NADHX (spontaneous)
2. (R)-NADHX => (S)-NADHX (EC 5.1.99.6)
   enzyme: NAD(P)H-hydrate epimerase, encoded by Zm00001eb027880
3. NADH + H2O => (S)-NADHX (spontaneous)
4. ATP + (S)-NADHX => H+ + phosphate + NADH + ADP (EC 4.2.1.93)
   enzyme: ATP-dependent NAD(P)H-hydrate dehydratase, encoded by Zm00001eb168810
   follows step 2

Genes (2): Zm00001eb027880, Zm00001eb168810

Pathway name: NADH repair

Identifier: PWY-6938
Pathway class: Generation of Precursor Metabolites and Energy
Evidence in the reference record: computational

Summary (from the reference record of this pathway):
Studies in the 1950's have shown that glyceraldehyde 3-phosphate dehydrogenase slowly catalyzes the formation of a hydrated form of NADH, called NADHX, from NADH [PMID 13174589]. The equilibrium of this hydration reaction is in favor (100/1) of the hydrated form [PMID 3061454], making the reaction virtually irreversible. In addition, NADHX can be formed spontaneously from NADH under slightly acidic conditions.

NADHX and NADPHX are inhibitors of several dehydrogenases [PMID 9851831] and it is thus important to eliminate them. This is achieved by the enzyme ATP-dependent NAD(P)H-hydrate dehydratase which has been originally described from yeast [Meinhart56]. Upon identification of the yeast enzyme it was found that homologs are found in the overwhelming majority of eukaryotes and prokaryotes. The human and yeast enzymes also accept (S)-NADPHX, with higher maximal activity [PMID 21994945].

Since both (R)-NADHX and (S)-NADHX are formed, but ATP-dependent NAD(P)H-hydrate dehydratase can only accept the S-form, the R form needs to be epimerized to the S-form before it can converted back to NADH. This is achieved by the enzyme NADHX epimerase [PMID 21994945].

While the two enzymes are encoded by two different genes in yeast and humans, in Escherichia coli a single bifunctional protein (encoded by the YjeF gene) is responsible for catalyzing both reactions. However, that protein differs from the eukaryotic proteins by using ADP rather than ATP to drive the dehydration reaction [PMID 21994945].
